Organism: Paludibaculum fermentans. Proteins placed by automatic annotation (unreviewed entries).

Member: N-acetylmuramic acid 6-phosphate etherase (EC 4.2.1.126). Genes: murQ (IRI77_08430, A0A7S7NUE4)
  N-acetyl-D-muramate 6-phosphate + H2O = N-acetyl-D-glucosamine 6-phosphate + (R)-lactate [RHEA:26410]

Pathway: N-acetylmuramate degradation (amino-sugar metabolism) in Paludibaculum fermentans.
